Transport, periplasmatic in Neisseria elongata subsp glycolytica ATCC 29315
Subsystem of AGORA2 Neisseria elongata subsp glycolytica ATCC 29315, a genome-scale metabolic model of Neisseria elongata subsp glycolytica ATCC 29315, version 2.01. It holds 211 reactions.
Reactions are grouped by the subsystem they have in other AGORA2 strains.

- 7-Aminoclonazepam [extracellular] <-> 7-Aminoclonazepam [periplasm]. 7-Aminoclonazepam diffusion extracellular to periplasm, no gene assigned.
- 7-Aminoclonazepam [periplasm] <-> 7-Aminoclonazepam [cytoplasm]. 7-Aminoclonazepam transport, reversible, hypothetical reaction, periplasmatic, no gene assigned.
- N-acetyl-D-glucosamine [extracellular] <-> N-acetyl-D-glucosamine [periplasm]. N-acetyl-D-glucosamine diffusion extracellular to periplasm, no gene assigned.
- N-acetyl-D-glucosamine [periplasm] + Phosphoenolpyruvate [cytoplasm] -> N-acetyl-D-glucosamine 6-phosphate(2-) [cytoplasm] + Pyruvate [cytoplasm]. N-Acetyl-D-glucosamine transport via PEP:Pyr PTS, periplasmatic, no gene assigned.
- Acetate [extracellular] <-> Acetate [periplasm]. acetate diffusion extracellular to periplasm, no gene assigned.
- Acetate [periplasm] <-> Acetate [cytoplasm]. acetate transporter, periplasmatic, no gene assigned.
- L-alanyl-L-aspartate [extracellular] <-> L-alanyl-L-aspartate [periplasm]. L-alanyl-L-aspartate diffusion extracellular to periplasm, no gene assigned.
- L-alanyl-L-aspartate [periplasm] + ATP [cytoplasm] + Water [cytoplasm] -> ADP [cytoplasm] + L-alanyl-L-aspartate [cytoplasm] + proton [cytoplasm] + hydrogenphosphate [cytoplasm]. L-alanyl-L-aspartate transport via ABC system, periplasmatic, no gene assigned.
- L-alanyl-L-glutamine [extracellular] <-> L-alanyl-L-glutamine [periplasm]. L-alanyl-L-glutamine diffusion extracellular to periplasm, no gene assigned.
- L-alanyl-L-glutamine [periplasm] + ATP [cytoplasm] + Water [cytoplasm] -> ADP [cytoplasm] + L-alanyl-L-glutamine [cytoplasm] + proton [cytoplasm] + hydrogenphosphate [cytoplasm]. L-alanyl-L-glutamine transport via ABC system, periplasmatic, no gene assigned.
- L-alanyl-L-glutamate [extracellular] <-> L-alanyl-L-glutamate [periplasm]. L-alanyl-L-glutamate diffusion extracellular to periplasm, no gene assigned.
- L-alanyl-L-glutamate [periplasm] + ATP [cytoplasm] + Water [cytoplasm] -> ADP [cytoplasm] + L-alanyl-L-glutamate [cytoplasm] + proton [cytoplasm] + hydrogenphosphate [cytoplasm]. L-alanyl-L-glutamate transport via ABC system, periplasmatic, no gene assigned.
- L-alanylglycine [extracellular] <-> L-alanylglycine [periplasm]. L-alanylglycine diffusion extracellular to periplasm, no gene assigned.
- L-alanylglycine [periplasm] + ATP [cytoplasm] + Water [cytoplasm] -> ADP [cytoplasm] + L-alanylglycine [cytoplasm] + proton [cytoplasm] + hydrogenphosphate [cytoplasm]. L-alanylglycine transport via ABC system, periplasmatic, no gene assigned.
- L-alanyl-L-histidine [extracellular] <-> L-alanyl-L-histidine [periplasm]. L-alanyl-L-histidine diffusion extracellular to periplasm, no gene assigned.
- L-alanyl-L-histidine [periplasm] + ATP [cytoplasm] + Water [cytoplasm] -> ADP [cytoplasm] + L-alanyl-L-histidine [cytoplasm] + proton [cytoplasm] + hydrogenphosphate [cytoplasm]. L-alanyl-L-histidine transport via ABC system, periplasmatic, no gene assigned.
- L-alanyl-L-leucine [extracellular] <-> L-alanyl-L-leucine [periplasm]. L-alanyl-L-leucine diffusion extracellular to periplasm, no gene assigned.
- L-alanyl-L-leucine [periplasm] + ATP [cytoplasm] + Water [cytoplasm] -> ADP [cytoplasm] + L-alanyl-L-leucine [cytoplasm] + proton [cytoplasm] + hydrogenphosphate [cytoplasm]. L-alanyl-L-leucine transport via ABC system, periplasmatic, no gene assigned.
- L-alanyl-L-threonine [extracellular] <-> L-alanyl-L-threonine [periplasm]. L-alanyl-L-threonine diffusion extracellular to periplasm, no gene assigned.
- L-alanyl-L-threonine [periplasm] + ATP [cytoplasm] + Water [cytoplasm] -> ADP [cytoplasm] + L-alanyl-L-threonine [cytoplasm] + proton [cytoplasm] + hydrogenphosphate [cytoplasm]. L-alanyl-L-threonine transport via ABC system, periplasmatic, no gene assigned.
- L-alanine [extracellular] <-> L-alanine [periplasm]. L-alanine diffusion extracellular to periplasm, no gene assigned.
- L-alanine [periplasm] + Sodium [periplasm] <-> L-alanine [cytoplasm] + Sodium [cytoplasm]. Alanine-Sodium symporter, periplasmatic, no gene assigned.
- 7-Amino Nitrozepam [extracellular] <-> 7-Amino Nitrozepam [periplasm]. 7-Amino Nitrozepam diffusion extracellular to periplasm, no gene assigned.
- 7-Amino Nitrozepam [periplasm] <-> 7-Amino Nitrozepam [cytoplasm]. 7-Amino Nitrozepam transport, reversible, hypothetical reaction, periplasmatic, no gene assigned.
- Arbutin [extracellular] <-> Arbutin [periplasm]. Arbutin diffusion extracellular to periplasm, no gene assigned.
- Arbutin [periplasm] + Phosphoenolpyruvate [cytoplasm] -> Arbutin 6-phosphate [cytoplasm] + Pyruvate [cytoplasm]. arbutin transport via PEP:Pyr PTS, periplasmatic, no gene assigned.
- L-asparagine [extracellular] <-> L-asparagine [periplasm]. L-asparagine diffusion extracellular to periplasm, no gene assigned.
- L-asparagine [periplasm] + proton [periplasm] <-> L-asparagine [cytoplasm] + proton [cytoplasm]. L-asparagine reversible transport via proton symport, periplasmatic, no gene assigned.
- calcium(2+) [extracellular] <-> calcium(2+) [periplasm]. calcium(2+) diffusion extracellular to periplasm (EC 3.6.3.8), no gene assigned.
- calcium(2+) [periplasm] + proton [cytoplasm] -> calcium(2+) [cytoplasm] + proton [periplasm]. Calcium transport via proton antiport, irreversible, periplasmatic, no gene assigned.
- Cadmium [extracellular] <-> Cadmium [periplasm]. Cadmium diffusion extracellular to periplasm, no gene assigned.
- Cadmium [cytoplasm] + proton [periplasm] + potassium [periplasm] <-> Cadmium [periplasm] + proton [cytoplasm] + potassium [cytoplasm]. cadmium transport out via antiport, reversible, periplasmatic, no gene assigned.
- potassium [periplasm] <-> potassium [cytoplasm]. potassium transport via uniport reversible (facilitated diffusion), periplasmatic, no gene assigned.
- proton [periplasm] + potassium [cytoplasm] -> proton [cytoplasm] + potassium [periplasm]. potassium proton antiporter irreversible, periplasmatic, no gene assigned.
- potassium [extracellular] <-> potassium [periplasm]. potassium diffusion extracellular to periplasm, no gene assigned.
- proton [periplasm] + potassium [periplasm] + Zinc [cytoplasm] <-> proton [cytoplasm] + potassium [cytoplasm] + Zinc [periplasm]. ZN2t4, periplasmatic, no gene assigned.
- Zinc [extracellular] <-> Zinc [periplasm]. Zinc diffusion extracellular to periplasm, no gene assigned.
- ATP [cytoplasm] + Water [cytoplasm] + Zinc [periplasm] -> ADP [cytoplasm] + proton [cytoplasm] + hydrogenphosphate [cytoplasm] + Zinc [cytoplasm]. zinc transport via ABC system, periplasmatic (EC 3.6.3.5), no gene assigned.
- L-cysteinylglycine [extracellular] <-> L-cysteinylglycine [periplasm]. L-cysteinylglycine diffusion extracellular to periplasm, no gene assigned.
- ATP [cytoplasm] + L-cysteinylglycine [periplasm] + Water [cytoplasm] -> ADP [cytoplasm] + L-cysteinylglycine [cytoplasm] + proton [cytoplasm] + hydrogenphosphate [cytoplasm]. L-cysteinylglycine transport via ABC system, periplasmatic, no gene assigned.
- Chloramphenicol [extracellular] <-> Chloramphenicol [periplasm]. Chloramphenicol diffusion extracellular to periplasm, no gene assigned.
- Chloramphenicol [periplasm] <-> Chloramphenicol [cytoplasm]. Chloramphenicol transport, reversible, hypothetical reaction, periplasmatic, no gene assigned.
- Citrate [extracellular] <-> Citrate [periplasm]. Citrate diffusion extracellular to periplasm, no gene assigned.
- ATP [cytoplasm] + 2 Citrate [periplasm] + Fe3+ [periplasm] + Water [cytoplasm] -> ADP [cytoplasm] + 2 Citrate [cytoplasm] + Fe3+ [cytoplasm] + proton [cytoplasm] + hydrogenphosphate [cytoplasm]. iron (III) dicitrate transport via ABC system, periplasmatic, no gene assigned.
- Chloride [extracellular] <-> Chloride [periplasm]. Chloride diffusion extracellular to periplasm, no gene assigned.
- Chloride [periplasm] <-> Chloride [cytoplasm]. Major Facilitator(MFS) TCDB:2.A.1.14.6, periplasmatic, no gene assigned.
- Carbon dioxide [extracellular] <-> Carbon dioxide [periplasm]. carbon dioxide diffusion extracellular to periplasm, no gene assigned.
- Carbon dioxide [periplasm] <-> Carbon dioxide [cytoplasm]. CO2 Transporter via Diffusion, periplasmatic, no gene assigned.
- Co2+ [extracellular] <-> Co2+ [periplasm]. Co2+ diffusion extracellular to periplasm, no gene assigned.
- Co2+ [cytoplasm] <-> Co2+ [periplasm]. cobalt transport in/out via permease (no H+), periplasmatic, no gene assigned.
- cytosine [extracellular] <-> cytosine [periplasm]. cytosine diffusion extracellular to periplasm, no gene assigned.
- cytosine [periplasm] + proton [periplasm] -> cytosine [cytoplasm] + proton [cytoplasm]. cytosine transport in via proton symport, periplasmatic, no gene assigned.
- Cu2+ [extracellular] <-> Cu2+ [periplasm]. Cu2+ diffusion extracellular to periplasm, no gene assigned.
- ATP [cytoplasm] + Cu2+ [periplasm] + Water [cytoplasm] -> ADP [cytoplasm] + Cu2+ [cytoplasm] + proton [cytoplasm] + hydrogenphosphate [cytoplasm]. Copper transport via ABC system, periplasmatic, no gene assigned.
- Clonazepam [extracellular] <-> Clonazepam [periplasm]. Clonazepam diffusion extracellular to periplasm, no gene assigned.
- Clonazepam [periplasm] <-> Clonazepam [cytoplasm]. Clonazepam transport, reversible, hypothetical reaction, periplasmatic, no gene assigned.
- Fe2+ [extracellular] <-> Fe2+ [periplasm]. Fe2+ diffusion extracellular to periplasm, no gene assigned.
- ATP [cytoplasm] + Fe2+ [periplasm] + Water [cytoplasm] -> ADP [cytoplasm] + Fe2+ [cytoplasm] + proton [cytoplasm] + hydrogenphosphate [cytoplasm]. iron (II) transport via ABC system, periplasmatic, no gene assigned.
- Fe3+ [extracellular] <-> Fe3+ [periplasm]. Fe3+ diffusion extracellular to periplasm, no gene assigned.
- ATP [cytoplasm] + Fe3+ [periplasm] + Water [cytoplasm] -> ADP [cytoplasm] + Fe3+ [cytoplasm] + proton [cytoplasm] + hydrogenphosphate [cytoplasm]. iron (III) transport via ABC system, periplasmatic (EC 3.6.3.30), no gene assigned.
- Fe3+ [periplasm] -> Fe3+ [cytoplasm]. iron III transport, periplasmatic, no gene assigned.
- D-Fructose [extracellular] <-> D-Fructose [periplasm]. D-Fructose diffusion extracellular to periplasm, no gene assigned.
- D-Fructose [periplasm] + Phosphoenolpyruvate [cytoplasm] -> D-Fructose 1-phosphate [cytoplasm] + Pyruvate [cytoplasm]. D-fructose transport via PEP:Pyr PTS, periplasmatic, no gene assigned.
- galactitol [extracellular] <-> galactitol [periplasm]. galactitol diffusion extracellular to periplasm, no gene assigned.
- galactitol [periplasm] + Phosphoenolpyruvate [cytoplasm] -> Galactitol 1-phosphate [cytoplasm] + Pyruvate [cytoplasm]. Galactitol transport via PEP:Pyr PTS, periplasmatic, no gene assigned.
- D-Galactose [extracellular] <-> D-Galactose [periplasm]. D-Galactose diffusion extracellular to periplasm, no gene assigned.
- ATP [cytoplasm] + D-Galactose [periplasm] + Water [cytoplasm] -> ADP [cytoplasm] + D-Galactose [cytoplasm] + proton [cytoplasm] + hydrogenphosphate [cytoplasm]. D-galactose transport via ABC system, periplasmatic (EC 3.6.3.17), no gene assigned.
- D-Glucosamine [extracellular] <-> D-Glucosamine [periplasm]. D-Glucosamine diffusion extracellular to periplasm, no gene assigned.
- D-Glucosamine [periplasm] + Phosphoenolpyruvate [cytoplasm] -> D-Glucosamine 6-phosphate [cytoplasm] + Pyruvate [cytoplasm]. D-glucosamine transport via PEP:Pyr PTS, periplasmatic, no gene assigned.
- glycolaldehyde [extracellular] <-> glycolaldehyde [periplasm]. glycolaldehyde diffusion extracellular to periplasm, no gene assigned.
- glycolaldehyde [periplasm] <-> glycolaldehyde [cytoplasm]. Glycoaldehydye reversible transport, periplasmatic, no gene assigned.
- D-glucose [extracellular] <-> D-glucose [periplasm]. D-glucose diffusion extracellular to periplasm, no gene assigned.
- ATP [cytoplasm] + D-glucose [periplasm] + Water [cytoplasm] -> ADP [cytoplasm] + D-glucose [cytoplasm] + proton [cytoplasm] + hydrogenphosphate [cytoplasm]. D-glucose transport via ABC system, periplasmatic (EC 3.6.3.17), no gene assigned.
- D-glucose [periplasm] + Phosphoenolpyruvate [cytoplasm] -> D-Glucose 6-phosphate [cytoplasm] + Pyruvate [cytoplasm]. D-glucose transport via PEP:Pyr PTS, periplasmatic, no gene assigned.
- L-glutamine [extracellular] <-> L-glutamine [periplasm]. L-glutamine diffusion extracellular to periplasm, no gene assigned.
- L-glutamate [extracellular] <-> L-glutamate [periplasm]. L-glutamate diffusion extracellular to periplasm, no gene assigned.
- L-glutamate [periplasm] + Sodium [periplasm] -> L-glutamate [cytoplasm] + Sodium [cytoplasm]. Major Facilitator (Mfs) Tcdb:2.A.18.6.3, periplasmatic, no gene assigned.
- Glycyl-L-asparagine [extracellular] <-> Glycyl-L-asparagine [periplasm]. Glycyl-L-asparagine diffusion extracellular to periplasm, no gene assigned.
- ATP [cytoplasm] + Glycyl-L-asparagine [periplasm] + Water [cytoplasm] -> ADP [cytoplasm] + Glycyl-L-asparagine [cytoplasm] + proton [cytoplasm] + hydrogenphosphate [cytoplasm]. Glycyl-L-asparagine transport via ABC system, periplasmatic, no gene assigned.
- Glycyl-L-aspartate [extracellular] <-> Glycyl-L-aspartate [periplasm]. Glycyl-L-aspartate diffusion extracellular to periplasm, no gene assigned.
- ATP [cytoplasm] + Glycyl-L-aspartate [periplasm] + Water [cytoplasm] -> ADP [cytoplasm] + Glycyl-L-aspartate [cytoplasm] + proton [cytoplasm] + hydrogenphosphate [cytoplasm]. Glycyl-L-aspartate transport via ABC system, periplasmatic, no gene assigned.
- glycine betaine [extracellular] <-> glycine betaine [periplasm]. glycine betaine diffusion extracellular to periplasm, no gene assigned.
- ATP [cytoplasm] + glycine betaine [periplasm] + Water [cytoplasm] -> ADP [cytoplasm] + glycine betaine [cytoplasm] + proton [cytoplasm] + hydrogenphosphate [cytoplasm]. Glycine betaine transport via ABC system, periplasmatic, no gene assigned.
- Gly-Cys [extracellular] <-> Gly-Cys [periplasm]. Gly-Cys diffusion extracellular to periplasm, no gene assigned.
- ATP [cytoplasm] + Gly-Cys [periplasm] + Water [cytoplasm] -> ADP [cytoplasm] + Gly-Cys [cytoplasm] + proton [cytoplasm] + hydrogenphosphate [cytoplasm]. Gly-Cys ABC transporter, periplasmatic, no gene assigned.
- Glycyl-L-glutamine [extracellular] <-> Glycyl-L-glutamine [periplasm]. Glycyl-L-glutamine diffusion extracellular to periplasm, no gene assigned.
- ATP [cytoplasm] + Glycyl-L-glutamine [periplasm] + Water [cytoplasm] -> ADP [cytoplasm] + Glycyl-L-glutamine [cytoplasm] + proton [cytoplasm] + hydrogenphosphate [cytoplasm]. Glycyl-L-glutamine transport via ABC system, periplasmatic, no gene assigned.
- Glycyl-L-glutamate [extracellular] <-> Glycyl-L-glutamate [periplasm]. Glycyl-L-glutamate diffusion extracellular to periplasm, no gene assigned.
- ATP [cytoplasm] + Glycyl-L-glutamate [periplasm] + Water [cytoplasm] -> ADP [cytoplasm] + Glycyl-L-glutamate [cytoplasm] + proton [cytoplasm] + hydrogenphosphate [cytoplasm]. Glycyl-L-glutamate transport via ABC system, periplasmatic, no gene assigned.
- Glycylleucine [extracellular] <-> Glycylleucine [periplasm]. Glycylleucine diffusion extracellular to periplasm, no gene assigned.
- Glycylleucine [periplasm] + proton [periplasm] -> Glycylleucine [cytoplasm] + proton [cytoplasm]. Transport of Glycylleucine by the Apical Pept1 Amino Acid Transporters, periplasmatic, no gene assigned.
- Glycyl-L-methionine [extracellular] <-> Glycyl-L-methionine [periplasm]. Glycyl-L-methionine diffusion extracellular to periplasm, no gene assigned.
- ATP [cytoplasm] + Glycyl-L-methionine [periplasm] + Water [cytoplasm] -> ADP [cytoplasm] + Glycyl-L-methionine [cytoplasm] + proton [cytoplasm] + hydrogenphosphate [cytoplasm]. Glycyl-L-methionine transport via ABC system, periplasmatic, no gene assigned.
- Glycylphenylalanine [extracellular] <-> Glycylphenylalanine [periplasm]. Glycylphenylalanine diffusion extracellular to periplasm, no gene assigned.
- ATP [cytoplasm] + Glycylphenylalanine [periplasm] + Water [cytoplasm] -> ADP [cytoplasm] + Glycylphenylalanine [cytoplasm] + proton [cytoplasm] + hydrogenphosphate [cytoplasm]. Glycyl-L-phenylalanine transport via ABC system, periplasmatic, no gene assigned.
- Glycylproline [extracellular] <-> Glycylproline [periplasm]. Glycylproline diffusion extracellular to periplasm, no gene assigned.
- ATP [cytoplasm] + Glycylproline [periplasm] + Water [cytoplasm] -> ADP [cytoplasm] + Glycylproline [cytoplasm] + proton [cytoplasm] + hydrogenphosphate [cytoplasm]. Glycyl-L-proline transport via ABC system, periplasmatic, no gene assigned.
- Glycyl-L-tyrosine [extracellular] <-> Glycyl-L-tyrosine [periplasm]. Glycyl-L-tyrosine diffusion extracellular to periplasm, no gene assigned.
- ATP [cytoplasm] + Glycyl-L-tyrosine [periplasm] + Water [cytoplasm] -> ADP [cytoplasm] + Glycyl-L-tyrosine [cytoplasm] + proton [cytoplasm] + hydrogenphosphate [cytoplasm]. Glycyl-L-tyrosine transport via ABC system, periplasmatic, no gene assigned.
- Reduced glutathione [extracellular] <-> Reduced glutathione [periplasm]. Reduced glutathione diffusion extracellular to periplasm, no gene assigned.
- Reduced glutathione [periplasm] -> Reduced glutathione [cytoplasm]. glutathione transport, periplasmatic, no gene assigned.
- Water [extracellular] <-> Water [periplasm]. Water diffusion extracellular to periplasm, no gene assigned.
- Water [periplasm] <-> Water [cytoplasm]. H2O Transport via Diffusion, periplasmatic, no gene assigned.
- Hexadecanoate (n-C16:0) [extracellular] <-> Hexadecanoate (n-C16:0) [periplasm]. Hexadecanoate (n-C16:0) diffusion extracellular to periplasm, no gene assigned.
- proton [periplasm] + Hexadecanoate (n-C16:0) [periplasm] -> proton [cytoplasm] + Hexadecanoate (n-C16:0) [cytoplasm]. Hexadecanoate transport via proton symport, periplasmatic, no gene assigned.
- Hypoxanthine [extracellular] <-> Hypoxanthine [periplasm]. Hypoxanthine diffusion extracellular to periplasm, no gene assigned.
- Hypoxanthine [periplasm] -> Hypoxanthine [cytoplasm]. Hypoxanthine transport irreversible, periplasmatic, no gene assigned.
- proton [extracellular] <-> proton [periplasm]. proton diffusion extracellular to periplasm, no gene assigned.
- D-lactate [extracellular] <-> D-lactate [periplasm]. D-lactate diffusion extracellular to periplasm, no gene assigned.
- proton [periplasm] + D-lactate [periplasm] <-> proton [cytoplasm] + D-lactate [cytoplasm]. D-Lactate Transport via Proton Symport, periplasmatic, no gene assigned.
- L-lactate [extracellular] <-> L-lactate [periplasm]. L-lactate diffusion extracellular to periplasm, no gene assigned.
- proton [periplasm] + L-lactate [periplasm] <-> proton [cytoplasm] + L-lactate [cytoplasm]. L-Lactate Reversible Transport via Proton Symport, periplasmatic, no gene assigned.
- Maltose [extracellular] <-> Maltose [periplasm]. Maltose diffusion extracellular to periplasm, no gene assigned.
- Maltose [periplasm] + Phosphoenolpyruvate [cytoplasm] -> Maltose 6-phosphate [cytoplasm] + Pyruvate [cytoplasm]. maltose transport via PEP:Pyr PTS, periplasmatic, no gene assigned.
- D-Mannose [extracellular] <-> D-Mannose [periplasm]. D-Mannose diffusion extracellular to periplasm, no gene assigned.
- D-Mannose [periplasm] + Phosphoenolpyruvate [cytoplasm] -> D-Mannose 6-phosphate [cytoplasm] + Pyruvate [cytoplasm]. D-mannose transport via PEP:Pyr PTS, periplasmatic, no gene assigned.
- methanol [extracellular] <-> methanol [periplasm]. methanol diffusion extracellular to periplasm, no gene assigned.
- methanol [periplasm] <-> methanol [cytoplasm]. Methanol Diffusion, periplasmatic, no gene assigned.
- L-methionyl-L-alanine [extracellular] <-> L-methionyl-L-alanine [periplasm]. L-methionyl-L-alanine diffusion extracellular to periplasm, no gene assigned.
- ATP [cytoplasm] + Water [cytoplasm] + L-methionyl-L-alanine [periplasm] -> ADP [cytoplasm] + proton [cytoplasm] + L-methionyl-L-alanine [cytoplasm] + hydrogenphosphate [cytoplasm]. L-methionyl-L-alanine transport via ABC system, periplasmatic, no gene assigned.
- L-methionine-R-sulfoxide [extracellular] <-> L-methionine-R-sulfoxide [periplasm]. L-methionine-R-sulfoxide diffusion extracellular to periplasm, no gene assigned.
- ATP [cytoplasm] + Water [cytoplasm] + L-methionine-R-sulfoxide [periplasm] -> ADP [cytoplasm] + proton [cytoplasm] + L-methionine-R-sulfoxide [cytoplasm] + hydrogenphosphate [cytoplasm]. L-methionine R-oxide transport via ABC system, periplasmatic, no gene assigned.
- L-Methionine Sulfoxide [extracellular] <-> L-Methionine Sulfoxide [periplasm]. L-Methionine Sulfoxide diffusion extracellular to periplasm, no gene assigned.
- ATP [cytoplasm] + Water [cytoplasm] + L-Methionine Sulfoxide [periplasm] -> ADP [cytoplasm] + proton [cytoplasm] + L-Methionine Sulfoxide [cytoplasm] + hydrogenphosphate [cytoplasm]. L-methionine S-oxide transport via ABC system, periplasmatic, no gene assigned.
- D-Methionine [extracellular] <-> D-Methionine [periplasm]. D-Methionine diffusion extracellular to periplasm, no gene assigned.
- ATP [cytoplasm] + Water [cytoplasm] + D-Methionine [periplasm] -> ADP [cytoplasm] + proton [cytoplasm] + D-Methionine [cytoplasm] + hydrogenphosphate [cytoplasm]. D-methionine transport via ABC system, periplasmatic, no gene assigned.
- L-methionine [extracellular] <-> L-methionine [periplasm]. L-methionine diffusion extracellular to periplasm, no gene assigned.
- ATP [cytoplasm] + Water [cytoplasm] + L-methionine [periplasm] -> ADP [cytoplasm] + proton [cytoplasm] + L-methionine [cytoplasm] + hydrogenphosphate [cytoplasm]. L-methionine transport via ABC system, periplasmatic, no gene assigned.
- magnesium [extracellular] <-> magnesium [periplasm]. magnesium diffusion extracellular to periplasm, no gene assigned.
- ATP [cytoplasm] + Water [cytoplasm] + magnesium [periplasm] -> ADP [cytoplasm] + proton [cytoplasm] + magnesium [cytoplasm] + hydrogenphosphate [cytoplasm]. magnesium transport via ABC system, periplasmatic, no gene assigned.
- magnesium [cytoplasm] <-> magnesium [periplasm]. magnesium transport in/out via permease (no H+), periplasmatic, no gene assigned.
- Menaquinone 8 [cytoplasm] <-> Menaquinone 8 [periplasm]. Menaquinone Secretion/ Uptake (Menaquinone 8), periplasmatic, no gene assigned.
- Menaquinone 8 [extracellular] <-> Menaquinone 8 [periplasm]. Menaquinone 8 diffusion extracellular to periplasm, no gene assigned.
- Mn2+ [extracellular] <-> Mn2+ [periplasm]. Mn2+ diffusion extracellular to periplasm, no gene assigned.
- proton [periplasm] + Mn2+ [periplasm] -> proton [cytoplasm] + Mn2+ [cytoplasm]. manganese transport in via proton symport, periplasmatic, no gene assigned.
- D-Mannitol [extracellular] <-> D-Mannitol [periplasm]. D-Mannitol diffusion extracellular to periplasm, no gene assigned.
- D-Mannitol [periplasm] + Phosphoenolpyruvate [cytoplasm] -> D-Mannitol 1-phosphate [cytoplasm] + Pyruvate [cytoplasm]. mannitol transport via PEP:Pyr PTS, periplasmatic, no gene assigned.
- Nitrous oxide [extracellular] <-> Nitrous oxide [periplasm]. Nitrous oxide diffusion extracellular to periplasm, no gene assigned.
- Sodium [extracellular] <-> Sodium [periplasm]. Sodium diffusion extracellular to periplasm, no gene assigned.
- proton [cytoplasm] + Nicotinate [cytoplasm] <-> proton [periplasm] + Nicotinate [periplasm]. Nicotinic acid transport by proton symport reversible, periplasmatic, no gene assigned.
- Nicotinate [extracellular] <-> Nicotinate [periplasm]. Nicotinate diffusion extracellular to periplasm, no gene assigned.
- proton [periplasm] + Sodium [cytoplasm] <-> proton [cytoplasm] + Sodium [periplasm]. Sodium Proton Antiporter (H:Na Is 1:1), periplasmatic, no gene assigned.
- Nitrosochloramphenicol [extracellular] <-> Nitrosochloramphenicol [periplasm]. Nitrosochloramphenicol diffusion extracellular to periplasm, no gene assigned.
- Nitrosochloramphenicol [periplasm] <-> Nitrosochloramphenicol [cytoplasm]. Nitrosochloramphenicol transport, reversible, hypothetical reaction, periplasmatic, no gene assigned.
- Ammonium [periplasm] <-> Ammonium [cytoplasm]. Transport of Ammonium ion, periplasmatic, no gene assigned.
- Ammonium [extracellular] <-> Ammonium [periplasm]. Ammonium diffusion extracellular to periplasm, no gene assigned.
- Nitrite [extracellular] <-> Nitrite [periplasm]. Nitrite diffusion extracellular to periplasm, no gene assigned.
- Nitrate [extracellular] <-> Nitrate [periplasm]. Nitrate diffusion extracellular to periplasm, no gene assigned.
- Nitric oxide [extracellular] <-> Nitric oxide [periplasm]. Nitric oxide diffusion extracellular to periplasm, no gene assigned.
- Nitrazepam, Benzalin, Neozepam [extracellular] <-> Nitrazepam, Benzalin, Neozepam [periplasm]. Nitrazepam, Benzalin, Neozepam diffusion extracellular to periplasm, no gene assigned.
- Nitrazepam, Benzalin, Neozepam [periplasm] <-> Nitrazepam, Benzalin, Neozepam [cytoplasm]. Nitrazepam transport, reversible, hypothetical reaction, periplasmatic, no gene assigned.
- O2 [extracellular] <-> O2 [periplasm]. O2 diffusion extracellular to periplasm, no gene assigned.
- O2 [periplasm] <-> O2 [cytoplasm]. O2 Transport (Diffusion), periplasmatic, no gene assigned.
- octadecanoate (n-C18:0) [extracellular] <-> octadecanoate (n-C18:0) [periplasm]. octadecanoate (n-C18:0) diffusion extracellular to periplasm, no gene assigned.
- proton [periplasm] + octadecanoate (n-C18:0) [periplasm] -> proton [cytoplasm] + octadecanoate (n-C18:0) [cytoplasm]. Octadecanoate transport via proton symport, periplasmatic, no gene assigned.
- oxalate(2-) [cytoplasm] -> oxalate(2-) [periplasm]. Oxalate secretion by diffusion, periplasmatic, no gene assigned.
- oxalate(2-) [extracellular] <-> oxalate(2-) [periplasm]. oxalate(2-) diffusion extracellular to periplasm, no gene assigned.
- Protoheme [extracellular] <-> Protoheme [periplasm]. Protoheme diffusion extracellular to periplasm, no gene assigned.
- ATP [cytoplasm] + Water [cytoplasm] + Protoheme [periplasm] -> ADP [cytoplasm] + proton [cytoplasm] + Protoheme [cytoplasm] + hydrogenphosphate [cytoplasm]. Heme transport via ABC system, periplasmatic, no gene assigned.
- L-phenylalanine [extracellular] <-> L-phenylalanine [periplasm]. L-phenylalanine diffusion extracellular to periplasm, no gene assigned.
- Pimelate [extracellular] <-> Pimelate [periplasm]. Pimelate diffusion extracellular to periplasm, no gene assigned.
- Pimelate [periplasm] <-> Pimelate [cytoplasm]. pimelate transport via diffusion, reversible, periplasmatic, no gene assigned.
- proton [periplasm] + hydrogenphosphate [periplasm] -> proton [cytoplasm] + hydrogenphosphate [cytoplasm]. PIt6b irreversible, periplasmatic, no gene assigned.
- 3 Sodium [periplasm] + hydrogenphosphate [periplasm] -> 3 Sodium [cytoplasm] + hydrogenphosphate [cytoplasm]. PIt7ir, periplasmatic, no gene assigned.
- hydrogenphosphate [extracellular] <-> hydrogenphosphate [periplasm]. hydrogenphosphate diffusion extracellular to periplasm, no gene assigned.
- (R)-Pantothenate [extracellular] <-> (R)-Pantothenate [periplasm]. (R)-Pantothenate diffusion extracellular to periplasm, no gene assigned.
- Sodium [periplasm] + (R)-Pantothenate [periplasm] -> Sodium [cytoplasm] + (R)-Pantothenate [cytoplasm]. Pantothenate sodium symporter, periplasmatic, no gene assigned.
- proton [cytoplasm] + Diphosphate [cytoplasm] -> proton [periplasm] + Diphosphate [periplasm]. Diphosphate export via proton symport, periplasmatic, no gene assigned.
- Diphosphate [extracellular] <-> Diphosphate [periplasm]. Diphosphate diffusion extracellular to periplasm, no gene assigned.
- L-proline [extracellular] <-> L-proline [periplasm]. L-proline diffusion extracellular to periplasm, no gene assigned.
- ATP [cytoplasm] + Water [cytoplasm] + L-proline [periplasm] -> ADP [cytoplasm] + proton [cytoplasm] + hydrogenphosphate [cytoplasm] + L-proline [cytoplasm]. L-proline transport via ABC system, periplasmatic, no gene assigned.
- Sodium [periplasm] + L-proline [periplasm] -> Sodium [cytoplasm] + L-proline [cytoplasm]. Na+/Proline-L Symporter, periplasmatic, no gene assigned.
- Putrescine [extracellular] <-> Putrescine [periplasm]. Putrescine diffusion extracellular to periplasm, no gene assigned.
- ATP [cytoplasm] + Water [cytoplasm] + Putrescine [periplasm] -> ADP [cytoplasm] + proton [cytoplasm] + hydrogenphosphate [cytoplasm] + Putrescine [cytoplasm]. Putrescine-ABC transport, periplasmatic (EC 3.6.3.31), no gene assigned.
- Pyridoxamine [extracellular] <-> Pyridoxamine [periplasm]. Pyridoxamine diffusion extracellular to periplasm, no gene assigned.
- ATP [cytoplasm] + Water [cytoplasm] + Pyridoxamine [periplasm] -> ADP [cytoplasm] + proton [cytoplasm] + hydrogenphosphate [cytoplasm] + Pyridoxamine [cytoplasm]. Pyridoxamine transport via ECF transporter, periplasmatic, no gene assigned.
- Pyridoxine [extracellular] <-> Pyridoxine [periplasm]. Pyridoxine diffusion extracellular to periplasm, no gene assigned.
- ATP [cytoplasm] + Water [cytoplasm] + Pyridoxine [periplasm] -> ADP [cytoplasm] + proton [cytoplasm] + hydrogenphosphate [cytoplasm] + Pyridoxine [cytoplasm]. Pyridoxine transport via ECF transporter, periplasmatic, no gene assigned.
- Pyridoxal [extracellular] <-> Pyridoxal [periplasm]. Pyridoxal diffusion extracellular to periplasm, no gene assigned.
- ATP [cytoplasm] + Water [cytoplasm] + Pyridoxal [periplasm] -> ADP [cytoplasm] + proton [cytoplasm] + hydrogenphosphate [cytoplasm] + Pyridoxal [cytoplasm]. Pyridoxal transport via ECF transporter, periplasmatic, no gene assigned.
- Salicin [extracellular] <-> Salicin [periplasm]. Salicin diffusion extracellular to periplasm, no gene assigned.
- Phosphoenolpyruvate [cytoplasm] + Salicin [periplasm] -> Pyruvate [cytoplasm] + Salicin 6-phosphate [cytoplasm]. salicin transport via PEP:Pyr PTS, periplasmatic, no gene assigned.
- D-glucitol [extracellular] <-> D-glucitol [periplasm]. D-glucitol diffusion extracellular to periplasm, no gene assigned.
- Phosphoenolpyruvate [cytoplasm] + D-glucitol [periplasm] -> Pyruvate [cytoplasm] + D-Sorbitol 6-phosphate [cytoplasm]. D sorbitol transport via PEPPyr PTS, periplasmatic, no gene assigned.
- L-serine [extracellular] <-> L-serine [periplasm]. L-serine diffusion extracellular to periplasm, no gene assigned.
- proton [periplasm] + L-serine [periplasm] <-> proton [cytoplasm] + L-serine [cytoplasm]. L-serine reversible transport via proton symport, periplasmatic, no gene assigned.
- Siroheme [extracellular] <-> Siroheme [periplasm]. Siroheme diffusion extracellular to periplasm, no gene assigned.
- ATP [cytoplasm] + Water [cytoplasm] + Siroheme [periplasm] -> ADP [cytoplasm] + proton [cytoplasm] + hydrogenphosphate [cytoplasm] + Siroheme [cytoplasm]. Siroheme transport via ABC system, periplasmatic, no gene assigned.
- sulfate [extracellular] <-> sulfate [periplasm]. sulfate diffusion extracellular to periplasm, no gene assigned.
- proton [periplasm] + sulfate [periplasm] <-> proton [cytoplasm] + sulfate [cytoplasm]. sulfate transport in via proton symport, periplasmatic, no gene assigned.
- ATP [cytoplasm] + Water [cytoplasm] + sulfate [periplasm] -> ADP [cytoplasm] + proton [cytoplasm] + hydrogenphosphate [cytoplasm] + sulfate [cytoplasm]. sulfate transport via ABC system, periplasmatic (EC 3.6.3.25), no gene assigned.
- Spermidine [extracellular] <-> Spermidine [periplasm]. Spermidine diffusion extracellular to periplasm, no gene assigned.
- ATP [cytoplasm] + Water [cytoplasm] + Spermidine [periplasm] -> ADP [cytoplasm] + proton [cytoplasm] + hydrogenphosphate [cytoplasm] + Spermidine [cytoplasm]. spermidine transport via ABC system, periplasmatic (EC 3.6.3.31), no gene assigned.
- Succinate [extracellular] <-> Succinate [periplasm]. Succinate diffusion extracellular to periplasm, no gene assigned.
- proton [periplasm] + Succinate [periplasm] <-> proton [cytoplasm] + Succinate [cytoplasm]. succinate transport via proton symport, periplasmatic, no gene assigned.
- Sucrose [extracellular] <-> Sucrose [periplasm]. Sucrose diffusion extracellular to periplasm, no gene assigned.
- Phosphoenolpyruvate [cytoplasm] + Sucrose [periplasm] -> Pyruvate [cytoplasm] + Sucrose 6-phosphate [cytoplasm]. sucrose transport via PEP:Pyr PTS, periplasmatic, no gene assigned.
- Taurine [extracellular] <-> Taurine [periplasm]. Taurine diffusion extracellular to periplasm, no gene assigned.
- ATP [cytoplasm] + Water [cytoplasm] + Taurine [periplasm] -> ADP [cytoplasm] + proton [cytoplasm] + hydrogenphosphate [cytoplasm] + Taurine [cytoplasm]. taurine transport via ABC system, periplasmatic (EC 3.6.3.36), no gene assigned.
- Thiamin [extracellular] <-> Thiamin [periplasm]. Thiamin diffusion extracellular to periplasm, no gene assigned.
- ATP [cytoplasm] + Water [cytoplasm] + Thiamin [periplasm] -> ADP [cytoplasm] + proton [cytoplasm] + hydrogenphosphate [cytoplasm] + Thiamin [cytoplasm]. thiamine transport via ABC system, periplasmatic, no gene assigned.
- Trehalose [extracellular] <-> Trehalose [periplasm]. Trehalose diffusion extracellular to periplasm, no gene assigned.
- Phosphoenolpyruvate [cytoplasm] + Trehalose [periplasm] -> Pyruvate [cytoplasm] + alpha,alpha-Trehalose 6-phosphate [cytoplasm]. trehalose transport via PEP:Pyr PTS, periplasmatic (EC 2.7.1.69), no gene assigned.
- thiosulfate(2-) [extracellular] <-> thiosulfate(2-) [periplasm]. thiosulfate(2-) diffusion extracellular to periplasm, no gene assigned.
- ATP [cytoplasm] + Water [cytoplasm] + thiosulfate(2-) [periplasm] -> ADP [cytoplasm] + proton [cytoplasm] + hydrogenphosphate [cytoplasm] + thiosulfate(2-) [cytoplasm]. thiosulfate transport via ABC system, periplasmatic (EC 3.6.3.25), no gene assigned.
- tetradecanoate (n-C14:0) [extracellular] <-> tetradecanoate (n-C14:0) [periplasm]. tetradecanoate (n-C14:0) diffusion extracellular to periplasm, no gene assigned.
- proton [periplasm] + tetradecanoate (n-C14:0) [periplasm] -> proton [cytoplasm] + tetradecanoate (n-C14:0) [cytoplasm]. Tetradecanoate transport via proton symport, periplasmatic, no gene assigned.
- uracil [extracellular] <-> uracil [periplasm]. uracil diffusion extracellular to periplasm, no gene assigned.
- proton [periplasm] + uracil [periplasm] -> proton [cytoplasm] + uracil [cytoplasm]. uracil transport in via proton symport, periplasmatic, no gene assigned.
- Xanthine [extracellular] <-> Xanthine [periplasm]. Xanthine diffusion extracellular to periplasm, no gene assigned.
- proton [periplasm] + Xanthine [periplasm] -> proton [cytoplasm] + Xanthine [cytoplasm]. xanthine transport in via proton symport, periplasmatic, no gene assigned.